Isopentenyl diphosphate biosynthesis via mevalonate pathway in Arthrobotrys flagrans

Class: Isoprenoid biosynthesis. Proteins placed by automatic annotation (unreviewed entries).

Sub-pathway: isopentenyl diphosphate from (R)-mevalonate
Step 1 of 3: mevalonate kinase (EC 2.7.1.36). Genes: DFL_007938 (A0A436ZX50)
  (R)-mevalonate + ATP = (R)-5-phosphomevalonate + ADP + H(+) [RHEA:17065]
Step 2 of 3: phosphomevalonate kinase (EC 2.7.4.2). Genes: DFL_005940 (A0A436ZZR8)
  (R)-5-phosphomevalonate + ATP = (R)-5-diphosphomevalonate + ADP [RHEA:16341]
Step 3 of 3: diphosphomevalonate decarboxylase (EC 4.1.1.33). Genes: DFL_009067 (A0A436ZQS3)
  (R)-5-diphosphomevalonate + ATP = isopentenyl diphosphate + ADP + CO2 + phosphate [RHEA:23732]
